Organism: Pseudomonas fulva 12-X. Proteins placed by automatic annotation (unreviewed entries).

Sub-pathway: (S)-malate from isocitrate
Step 2 of 2: malate synthase (EC 2.3.3.9). Genes: glcB (Psefu_3855, F6AHA8)
  glyoxylate + acetyl-CoA + H2O = (S)-malate + CoA + H(+) [RHEA:18181]

Pathway: glyoxylate cycle (carbohydrate metabolism) in Pseudomonas fulva 12-X.
